Propanoyl-CoA degradation in Dicrurus megarhynchus

Class: Metabolic intermediate metabolism. Proteins placed by automatic annotation (unreviewed entries).

Sub-pathway: succinyl-CoA from propanoyl-CoA
Step 1 of 3: propionyl-CoA carboxylase (EC 6.4.1.3). Genes: Pcca (DICMEG_R12843, A0A7L0A4W4)
  propanoyl-CoA + hydrogencarbonate + ATP = (S)-methylmalonyl-CoA + ADP + phosphate + H(+) [RHEA:23720]
  butanoyl-CoA + hydrogencarbonate + ATP = (2S)-ethylmalonyl-CoA + ADP + phosphate + H(+) [RHEA:59520]
